Organism: Glaciimonas immobilis. Proteins placed by automatic annotation (unreviewed entries).

Member: D-alanine--D-alanine ligase (EC 6.3.2.4). Genes: ddl (HNR39_001948, A0A840RQY3)
  2 D-alanine + ATP = D-alanyl-D-alanine + ADP + phosphate + H(+) [RHEA:11224]
Member: UDP-N-acetylmuramate dehydrogenase (EC 1.3.1.98). Genes: murB (HNR39_003931, A0A840RY79)
  UDP-N-acetyl-alpha-D-muramate + NADP(+) = UDP-N-acetyl-3-O-(1-carboxyvinyl)-alpha-D-glucosamine + NADPH + H(+) [RHEA:12248]
Member: glutamate racemase (EC 5.1.1.3). Genes: murI (HNR39_003653, A0A840RVB5)
  L-glutamate = D-glutamate [RHEA:12813]
Member: UDP-N-acetylmuramoyl-L-alanine--D-glutamate ligase (EC 6.3.2.9). Genes: murD (HNR39_001944, A0A840RUG5)
  UDP-N-acetyl-alpha-D-muramoyl-L-alanine + D-glutamate + ATP = UDP-N-acetyl-alpha-D-muramoyl-L-alanyl-D-glutamate + ADP + phosphate + H(+) [RHEA:16429]
Member: UDP-N-acetylglucosamine 1-carboxyvinyltransferase (EC 2.5.1.7). Genes: murA (HNR39_002020, A0A840RQY8)
  phosphoenolpyruvate + UDP-N-acetyl-alpha-D-glucosamine = UDP-N-acetyl-3-O-(1-carboxyvinyl)-alpha-D-glucosamine + phosphate [RHEA:18681]
Member: UDP-N-acetylmuramate--L-alanine ligase (EC 6.3.2.8). Genes: murC (HNR39_001947, A0A840RSH5)
  UDP-N-acetyl-alpha-D-muramate + L-alanine + ATP = UDP-N-acetyl-alpha-D-muramoyl-L-alanine + ADP + phosphate + H(+) [RHEA:23372]
Member: UDP-N-acetylmuramoyl-L-alanyl-D-glutamate--2,6-diaminopimelate ligase (EC 6.3.2.13). Genes: murE (HNR39_001941, A0A840RT32)
  UDP-N-acetyl-alpha-D-muramoyl-L-alanyl-D-glutamate + meso-2,6-diaminopimelate + ATP = UDP-N-acetyl-alpha-D-muramoyl-L-alanyl-gamma-D-glutamyl-meso-2,6-diaminopimelate + ADP + phosphate + H(+) [RHEA:23676]
Member: peptidoglycan glycosyltransferase (EC 2.4.99.28). Genes: HNR39_003144 (A0A840RTY8), ftsW (HNR39_001945, A0A840RUA1), mtgA (HNR39_002748, A0A840RVJ1), mrdB (HNR39_004096, A0A840RYC9), HNR39_003474 (A0A840RYP5)
  [GlcNAc-(1->4)-Mur2Ac(oyl-L-Ala-gamma-D-Glu-L-Lys-D-Ala-D-Ala)](n)-di-trans,octa-cis-undecaprenyl diphosphate + beta-D-GlcNAc-(1->4)-Mur2Ac(oyl-L-Ala-gamma-D-Glu-L-Lys-D-Ala-D-Ala)-di-trans,octa-cis-undecaprenyl diphosphate = [GlcNAc-(1->4)-Mur2Ac(oyl-L-Ala-gamma-D-Glu-L-Lys-D-Ala-D-Ala)](n+1)-di-trans,octa-cis-undecaprenyl diphosphate + di-trans,octa-cis-undecaprenyl diphosphate + H(+) [RHEA:23708]
Member: UDP-N-acetylmuramoyl-tripeptide--D-alanyl-D-alanine ligase (EC 6.3.2.10). Genes: murF (HNR39_001942, A0A840RP12)
  D-alanyl-D-alanine + UDP-N-acetyl-alpha-D-muramoyl-L-alanyl-gamma-D-glutamyl-meso-2,6-diaminopimelate + ATP = UDP-N-acetyl-alpha-D-muramoyl-L-alanyl-gamma-D-glutamyl-meso-2,6-diaminopimeloyl-D-alanyl-D-alanine + ADP + phosphate + H(+) [RHEA:28374]
Member: phospho-N-acetylmuramoyl-pentapeptide-transferase (EC 2.7.8.13). Genes: mraY (HNR39_001943, A0A840RSV7)
  UDP-N-acetyl-alpha-D-muramoyl-L-alanyl-gamma-D-glutamyl-meso-2,6-diaminopimeloyl-D-alanyl-D-alanine + di-trans,octa-cis-undecaprenyl phosphate = di-trans,octa-cis-undecaprenyl diphospho-N-acetyl-alpha-D-muramoyl-L-alanyl-D-glutamyl-meso-2,6-diaminopimeloyl-D-alanyl-D-alanine + UMP [RHEA:28386]
Member: undecaprenyldiphospho-muramoylpentapeptide beta-N-acetylglucosaminyltransferase (EC 2.4.1.227). Genes: murG (HNR39_001946, A0A840RU25)
  di-trans,octa-cis-undecaprenyl diphospho-N-acetyl-alpha-D-muramoyl-L-alanyl-D-glutamyl-meso-2,6-diaminopimeloyl-D-alanyl-D-alanine + UDP-N-acetyl-alpha-D-glucosamine = di-trans,octa-cis-undecaprenyl diphospho-[N-acetyl-alpha-D-glucosaminyl-(1->4)]-N-acetyl-alpha-D-muramoyl-L-alanyl-D-glutamyl-meso-2,6-diaminopimeloyl-D-alanyl-D-alanine + UDP + H(+) [RHEA:31227]
Other members. Genes: HNR39_000134 (A0A840RNL4), HNR39_001817 (A0A840RQF4), ftsI (HNR39_001940, A0A840RQR8), murJ (HNR39_003880, A0A840RTY1), mrdA (HNR39_004095, A0A840S0I0)

Pathway: peptidoglycan biosynthesis (cell wall biogenesis) in Glaciimonas immobilis.
